Riboflavin metabolism - Nitrospira tepida
KEGG pathway nti00740
Organism: Nitrospira tepida (Prokaryotes > Bacteria > Nitrospirota > Nitrospira)
Projected from a reference pathway through KEGG orthologs, so not all of it need apply to this organism.
Class: Metabolism > Metabolism of cofactors and vitamins

[Riboflavin biosynthesis, plants and bacteria, GTP => riboflavin/FMN/FAD (module M00125, partly present)]
1. GTP => 2,5-Diamino-6-(5-phospho-D-ribosylamino)pyrimidin-4(3H)-one. GTP + 4 H2O <=> Formate + 2,5-Diamino-6-(5-phospho-D-ribosylamino)pyrimidin-4(3H)-one + 2 Orthophosphate (R00425, EC 3.5.4.25). Catalysed by 3,4-dihydroxy 2-butanone 4-phosphate synthase / GTP cyclohydrolase II: DNFV4_01732.
2. 2,5-Diamino-6-(5-phospho-D-ribosylamino)pyrimidin-4(3H)-one => 5-Amino-6-(5'-phosphoribosylamino)uracil. 2,5-Diamino-6-(5-phospho-D-ribosylamino)pyrimidin-4(3H)-one + H2O <=> 5-Amino-6-(5'-phosphoribosylamino)uracil + Ammonia (R03459, EC 3.5.4.26). Catalysed by diaminohydroxyphosphoribosylaminopyrimidine deaminase / 5-amino-6-(5-phosphoribosylamino)uracil reductase: DNFV4_02792.
3. 5-Amino-6-(5'-phosphoribosylamino)uracil => 5-Amino-6-(5'-phospho-D-ribitylamino)uracil. 5-Amino-6-(5'-phospho-D-ribitylamino)uracil + NADP+ <=> 5-Amino-6-(5'-phosphoribosylamino)uracil + NADPH + H+ (R03458, EC 1.1.1.193). Catalysed by diaminohydroxyphosphoribosylaminopyrimidine deaminase / 5-amino-6-(5-phosphoribosylamino)uracil reductase: DNFV4_02792.
4. 5-Amino-6-(5'-phospho-D-ribitylamino)uracil => 5-Amino-6-(1-D-ribitylamino)uracil. Reaction R07280. No gene is listed for this step.
5. New starting compound: D-Ribulose 5-phosphate => L-3,4-Dihydroxybutan-2-one 4-phosphate. D-Ribulose 5-phosphate <=> L-3,4-Dihydroxybutan-2-one 4-phosphate + Formate (R07281, EC 4.1.99.12). Catalysed by 3,4-dihydroxy 2-butanone 4-phosphate synthase / GTP cyclohydrolase II: DNFV4_01732.
6. 5-Amino-6-(1-D-ribitylamino)uracil + L-3,4-Dihydroxybutan-2-one 4-phosphate => 6,7-Dimethyl-8-(D-ribityl)lumazine. 5-Amino-6-(1-D-ribitylamino)uracil + L-3,4-Dihydroxybutan-2-one 4-phosphate <=> 6,7-Dimethyl-8-(D-ribityl)lumazine + 2 H2O + Orthophosphate (R04457, EC 2.5.1.78). Catalysed by 6,7-dimethyl-8-ribityllumazine synthase: DNFV4_01733.
7. 6,7-Dimethyl-8-(D-ribityl)lumazine => Riboflavin. 2 6,7-Dimethyl-8-(D-ribityl)lumazine <=> Riboflavin + 5-Amino-6-(1-D-ribitylamino)uracil (R00066, EC 2.5.1.9). Catalysed by riboflavin synthase: DNFV4_02799.
8. Riboflavin => FMN. ATP + Riboflavin <=> ADP + FMN (R00549, EC 2.7.1.26). Catalysed by riboflavin kinase / FMN adenylyltransferase: DNFV4_02672.
9. FMN => FAD. ATP + FMN <=> Diphosphate + FAD (R00161, EC 2.7.7.2). Catalysed by riboflavin kinase / FMN adenylyltransferase: DNFV4_02672.

[Further reactions]
  Dimethylallyl diphosphate => Dimethylallyl phosphate. Dimethylallyl diphosphate + H2O <=> Dimethylallyl phosphate + Orthophosphate (R12896, EC 3.6.1.-). Catalysed by ADP-ribose diphosphatase: DNFV4_00513.

[Compounds on the reference map, across all species]
FAD; GTP; FMN; D-Ribulose 5-phosphate; Dimethylallyl diphosphate; Riboflavin; Ribitol; Reduced riboflavin; 5-Amino-6-(5'-phosphoribosylamino)uracil; 2,5-Diamino-6-(5-phospho-D-ribosylamino)pyrimidin-4(3H)-one; FADH2; Prenol; Lumichrome; Reduced FMN; Dimethylbenzimidazole; 6,7-Dimethyl-8-(D-ribityl)lumazine; 5-Amino-6-(5'-phospho-D-ribitylamino)uracil; 5-Amino-6-(1-D-ribitylamino)uracil; 7-Hydroxy-6-methyl-8-ribityllumazine; L-3,4-Dihydroxybutan-2-one 4-phosphate; 2-Amino-5-formylamino-6-(5-phospho-D-ribosylamino)pyrimidin-4(3H)-one; 2,5-Diamino-6-(5-phospho-D-ribitylamino)pyrimidin-4(3H)-one; Dimethylallyl phosphate; Prenylated FMNH2

[Related pathways]
  Pentose phosphate pathway; Pentose and glucuronate interconversions; Purine metabolism; Porphyrin metabolism; Terpenoid backbone biosynthesis
